# Sulfur metabolism - Phormidium sp. PBR-2020
KEGG pathway phor00920
Organism: Phormidium sp. PBR-2020 (Prokaryotes > Bacteria > Cyanobacteriota > Phormidium)
Derived from the reference map by orthology, which does not show that the pathway is active here.
Class: Metabolism > Energy metabolism

## Assimilatory sulfate reduction, sulfate => H2S (module M00176, complete in this genome)
Step 1: Sulfate <=> Adenylyl sulfate. ATP + Sulfate <=> Diphosphate + Adenylyl sulfate (R00529, EC 2.7.7.4). Catalysed by sulfate adenylyltransferase: sat (JWS08_15955).
Step 2: Adenylyl sulfate => 3'-Phosphoadenylyl sulfate. ATP + Adenylyl sulfate <=> ADP + 3'-Phosphoadenylyl sulfate (R00509, EC 2.7.1.25). Catalysed by adenylylsulfate kinase: cysC (JWS08_05770).
Step 3: 3'-Phosphoadenylyl sulfate => Sulfite. Thioredoxin + 3'-Phosphoadenylyl sulfate <=> Thioredoxin disulfide + Sulfite + Adenosine 3',5'-bisphosphate (R02021, EC 1.8.4.8). Catalysed by phosphoadenosine phosphosulfate reductase: cysH (JWS08_08015).
Step 4: Sulfite <=> Hydrogen sulfide. Hydrogen sulfide + 6 Oxidized ferredoxin + 3 H2O <=> Sulfite + 6 Reduced ferredoxin + 6 H+ (R00859, EC 1.8.7.1). Catalysed by sulfite reductase (ferredoxin): sir (JWS08_10800).

## Further reactions
- L-Serine => O-Acetyl-L-serine. L-Serine + Acetyl-CoA <=> O-Acetyl-L-serine + CoA (R00586, EC 2.3.1.30). Catalysed by serine O-acetyltransferase: cysE (JWS08_19290).
- Sulfate <=> Adenylyl sulfate. ADP + Sulfate <=> Orthophosphate + Adenylyl sulfate (R00530, EC 2.7.7.5). Catalysed by sulfate adenylyltransferase (ADP) / ATP adenylyltransferase: JWS08_10155.
- 3'-Phosphoadenylyl sulfate => Adenylyl sulfate. 3'-Phosphoadenylyl sulfate + H2O <=> Adenylyl sulfate + Orthophosphate (R00508, EC 3.1.3.7). Catalysed by 3'(2'), 5'-bisphosphate nucleotidase: JWS08_16320.
- L-Homoserine => O-Succinyl-L-homoserine. Succinyl-CoA + L-Homoserine <=> CoA + O-Succinyl-L-homoserine (R01777, EC 2.3.1.46). Catalysed by homoserine O-acetyltransferase/O-succinyltransferase: metX (JWS08_03375).

## Other genes on the map
- JWS08_02845: cysteine synthase
- cysK (JWS08_07190): cysteine synthase

## Modules complete in this genome
- Cysteine biosynthesis, serine => cysteine (M00021)
- Assimilatory sulfate reduction, sulfate => H2S (M00176)
